Degradation of flavonoids - Deinococcus grandis
KEGG pathway dga00946
Organism: Deinococcus grandis (Prokaryotes > Bacteria > Deinococcota > Deinococcus)
Genes are placed on KEGG's reference pathway by orthology. The organism may not use every step.
Class: Metabolism > Biosynthesis of other secondary metabolites

[Reactions]
  Daidzin => Daidzein. Daidzin + H2O <=> Daidzein + beta-D-Glucose (R13051, EC 3.2.1.21). Catalysed by beta-glucosidase: DEGR_02530, DEGR_06460; beta-glucosidase: DEGR_02550, DEGR_29700.
  Genistin => Genistein. Genistin + H2O <=> Genistein + beta-D-Glucose (R13052, EC 3.2.1.21). Catalysed by beta-glucosidase: DEGR_02530, DEGR_06460; beta-glucosidase: DEGR_02550, DEGR_29700.
  Isoquercitrin => Quercetin. Isoquercitrin + H2O <=> Quercetin + beta-D-Glucose (R13065, EC 3.2.1.21). Catalysed by beta-glucosidase: DEGR_02530, DEGR_06460; beta-glucosidase: DEGR_02550, DEGR_29700.
  Naringenin 7-O-beta-D-glucoside => Naringenin. Naringenin 7-O-beta-D-glucoside + H2O <=> Naringenin + beta-D-Glucose (R13081, EC 3.2.1.21). Catalysed by beta-glucosidase: DEGR_02530, DEGR_06460; beta-glucosidase: DEGR_02550, DEGR_29700.
